PPAR signaling pathway - Ciconia boyciana (Oriental stork)
KEGG pathway cboy03320
Organism: Ciconia boyciana (Oriental stork) (Eukaryotes > Animals > Birds > other Neoaves)
Genes are placed on KEGG's reference pathway by orthology. The organism may not use every step.
Only part of this genome's gene assignments is listed here.
Class: Organismal Systems > Endocrine system

[Interactions and regulation (reference wiring, genes placed by orthology)]
  Leukotriene B4/8(S)-HETE activates PPARA by phosphorylation.
  9-cis-Retinoic acid activates RXRA/RXRB/RXRG by phosphorylation.
  The complex of PPARA + RXRA/RXRB/RXRG induces expression of HMGCS1/HMGCS2, APOA1, APOA2, APOC3, APOA5, PLTP, ME3/ME1, SCD5/SCD, 140653712 [FADS2], CYP7A1, CYP8B1, NR1H3, DBI, FABP1, SLC27A1/SLC27A4, LPL, ACSL1 group (ACSL1, ACSL3, ACSL5, ACSL6, ACSL4, ACSBG2, ACSBG1), EHHADH, ACAA1, SCP2, ACOX3/ACOX1/ACOX2, CPT1B/140652589 [CPT1A], CPT2 and 140645001 [ACADM].
  The complex of PPARD + RXRA/RXRB/RXRG induces expression of FABP3, CPT1B/140652589 [CPT1A], ACADL, LPL, ACOX3/ACOX1/ACOX2, ILK, PDPK1 and UBB/140659979 [UBB_C].
  9(S)-HODE/13(S)-HODE activates PPARG by phosphorylation.
  The complex of PPARG + RXRA/RXRB/RXRG induces expression of SCD5/SCD, NR1H3, CYP27A1, SLC27A1/SLC27A4, CD36, LPL, ACSL1 group, CPT1B/140652589 [CPT1A], PLIN1, ADIPOQ, SORBS1, 140646544 [MMP1], PCK1/140645764 [pckA], 140650858 [AQP7] and GK.

[Genes]
  ME3 (140646593): malate dehydrogenase (oxaloacetate-decarboxylating)(NADP+) [K00029; EC 1.1.1.40]
  ME1 (140648905): malate dehydrogenase (oxaloacetate-decarboxylating)(NADP+) [K00029; EC 1.1.1.40]
  ACOX3 (140652018): acyl-CoA oxidase [K00232; EC 1.3.3.6]
  ACOX1 (140660628): acyl-CoA oxidase [K00232; EC 1.3.3.6]
  140645001: medium-chain specific acyl-CoA dehydrogenase, mitochondrial-like isoform X1 [K00249; EC 1.3.8.7]
  ACADL (140657591): long-chain-acyl-CoA dehydrogenase [K00255; EC 1.3.8.8]
  CYP27A1 (140657634): cholestanetriol 26-monooxygenase [K00488; EC 1.14.15.15]
  CYP7A1 (140646909): cholesterol 7alpha-monooxygenase [K00489; EC 1.14.14.23]
  SCD5 (140651756): stearoyl-CoA desaturase (Delta-9 desaturase) [K00507; EC 1.14.19.1]
  SCD (140655263): stearoyl-CoA desaturase (Delta-9 desaturase) [K00507; EC 1.14.19.1]
  GK (140645206): glycerol kinase [K00864; EC 2.7.1.30]
  LPL (140650970): (RefSeq) lipoprotein lipase isoform X1 [K01059; EC 3.1.1.34]
  140646544: matrix metalloproteinase-1 (interstitial collagenase) [K01388; EC 3.4.24.7]
  140645764: phosphoenolpyruvate carboxykinase (GTP) [K01596; EC 4.1.1.32]
  PCK1 (140659510): phosphoenolpyruvate carboxykinase (GTP) [K01596; EC 4.1.1.32]
  HMGCS1 (140650644): hydroxymethylglutaryl-CoA synthase [K01641; EC 2.3.3.10]
  HMGCS2 (140654356): hydroxymethylglutaryl-CoA synthase [K01641; EC 2.3.3.10]
  ACSL1 (140652031): long-chain-fatty-acid---CoA ligase [K01897; EC 6.2.1.3]
  ACSL3 (140653812): long-chain-fatty-acid---CoA ligase [K01897; EC 6.2.1.3]
  ACSL5 (140655405): long-chain-fatty-acid---CoA ligase [K01897; EC 6.2.1.3]
  ACSL6 (140656914): long-chain-fatty-acid---CoA ligase [K01897; EC 6.2.1.3]
  ACSL4 (140658422): long-chain-fatty-acid---CoA ligase [K01897; EC 6.2.1.3]
  PPARD (140643184): peroxisome proliferator-activated receptor delta [K04504]
  SORBS1 (140655323): sorbin and SH3 domain containing protein 1 [K06086]
  CD36 (140653973): (RefSeq) platelet glycoprotein 4 [K06259]
  ILK (140646720): integrin-linked kinase [K06272; EC 2.7.11.1]
  PDPK1 (140659157): 3-phosphoinositide dependent protein kinase-1 [K06276; EC 2.7.11.1]
  PPARA (140658283): peroxisome proliferator-activated receptor alpha [K07294]
  ADIPOQ (140654672): adiponectin [K07296]
  CYP8B1 (140647198): sterol 12-alpha-hydroxylase [K07431; EC 1.14.14.139]
  ACAA1 (140648572): acetyl-CoA acyltransferase 1 [K07513; EC 2.3.1.16]
  EHHADH (140654569): enoyl-CoA hydratase / 3-hydroxyacyl-CoA dehydrogenase / 3,2-trans-enoyl-CoA isomerase [K07514; EC 4.2.1.17, 1.1.1.35, 5.3.3.8]
  RXRA (140661205): retinoid X receptor alpha [K08524]
  RXRB (140644841): retinoid X receptor beta [K08525]
  RXRG (140654312): retinoid X receptor gamma [K08526]
  PPARG (140658193): peroxisome proliferator-activated receptor gamma [K08530]
  NR1H3 (140653465): liver X receptor alpha [K08536]
  SLC27A1 (140645232): solute carrier family 27 (fatty acid transporter), member 1/4 [K08745; EC 6.2.1.-]
  SLC27A4 (140661297): solute carrier family 27 (fatty acid transporter), member 1/4 [K08745; EC 6.2.1.-]
  SLC27A5 (140644603): solute carrier family 27 (fatty acid transporter), member 2 [K08746; EC 6.2.1.-, 6.2.1.3]
  SLC27A2 (140655554): solute carrier family 27 (fatty acid transporter), member 2 [K08746; EC 6.2.1.-, 6.2.1.3]
  FABP1 (140652353): fatty acid-binding protein 1, liver [K08750]
  FABP2 (140652074): fatty acid-binding protein 2, intestinal [K08751]
  FABP3 (140662039): fatty acid-binding protein 3, muscle and heart [K08752]
  140646879: fatty acid-binding protein 5, epidermal [K08754]
  FABP6 (140656363): fatty acid-binding protein 6, ileal (gastrotropin) [K08755]
  APOA1 (140661796): apolipoprotein A-I [K08757]
  APOA2 (140644036): apolipoprotein A-II [K08758]
  APOC3 (140661955): apolipoprotein C-III [K08759]
  PLTP (140659308): phospholipid transfer protein [K08761]
  DBI (140657498): diazepam-binding inhibitor (GABA receptor modulator, acyl-CoA-binding protein) [K08762]
  SCP2 (140654845): sterol carrier protein 2 [K08764; EC 2.3.1.176]
  140652589: LOW QUALITY PROTEIN: carnitine O-palmitoyltransferase 1, liver isoform-like [K08765; EC 2.3.1.21]
  CPT2 (140654376): carnitine O-palmitoyltransferase 2 [K08766; EC 2.3.1.21]
  PLIN1 (140655695): perilipin-1 [K08768]
  140659979: ubiquitin B/C [K08770]
  UBB (140660675): ubiquitin B/C [K08770]
  140650858: aquaporin-7 [K08771]
  APOA5 (140661957): apolipoprotein A-V [K09025]
  ACOX2 (140657905): 3alpha,7alpha,12alpha-trihydroxy-5beta-cholestanoyl-CoA 24-hydroxylase [K10214; EC 1.17.99.3]
  140653712: acyl-CoA 6-desaturase (Delta-6 desaturase) [K10226; EC 1.14.19.3]
  ACSBG2 (140643505): long-chain-fatty-acid---CoA ligase [K15013; EC 6.2.1.3]
  ACSBG1 (140655602): long-chain-fatty-acid---CoA ligase [K15013; EC 6.2.1.3]
  CPT1B (140649243): carnitine O-palmitoyltransferase 1, muscle isoform [K19523; EC 2.3.1.21]
